Pathway: DNA replication - Sulfobacillus thermotolerans
KEGG pathway sthr03030
Organism: Sulfobacillus thermotolerans (Prokaryotes > Bacteria > Clostridia > Sulfobacillus)
Genes are placed on KEGG's reference pathway by orthology. The organism may not use every step.
Class: Genetic Information Processing > Replication and repair

Genes:
BXT84_11235: hypothetical protein [K02337; EC 2.7.7.7]
BXT84_06885: DNA polymerase III subunit alpha [K03763; EC 2.7.7.7]
BXT84_01080: hypothetical protein [K02343; EC 2.7.7.7]
BXT84_01420: hypothetical protein [K02341; EC 2.7.7.7]
BXT84_03850: DNA polymerase III subunit delta [K02340; EC 2.7.7.7]
BXT84_00245: DNA polymerase III subunit beta [K02338; EC 2.7.7.7]
BXT84_00370: replicative DNA helicase [K02314; EC 5.6.2.3]
BXT84_04040: DNA primase [K02316; EC 2.7.7.101]
BXT84_00345: single-stranded DNA-binding protein [K03111]
BXT84_04230: ribonuclease HI [K03469; EC 3.1.26.4]
BXT84_11815: ribonuclease HII [K03470; EC 3.1.26.4]
BXT84_08725: DNA ligase (NAD(+)) LigA [K01972; EC 6.5.1.2]
